Heme O biosynthesis in Pseudobythopirellula maris

Class: Porphyrin-containing compound metabolism. Proteins placed by automatic annotation (unreviewed entries).

Sub-pathway: heme O from protoheme
Step 1 of 1: heme o synthase (EC 2.5.1.141). Genes: ctaB2 (Mal64_28170, A0A5C5ZIV1)
  heme b + (2E,6E)-farnesyl diphosphate + H2O = Fe(II)-heme o + diphosphate [RHEA:28070]
